Menaquinone biosynthesis in Amycolatopsis thermoflava

Class: Quinol/quinone metabolism. Proteins placed by automatic annotation (unreviewed entries).

Sub-pathway: menaquinol from 1,4-dihydroxy-2-naphthoate
Step 1 of 2: 1,4-dihydroxy-2-naphthoate polyprenyltransferase (EC 2.5.1.74). Genes: menA (EDD35_2926, A0A3N2GVD1)
  an all-trans-polyprenyl diphosphate + 1,4-dihydroxy-2-naphthoate + H(+) = a 2-demethylmenaquinol + CO2 + diphosphate [RHEA:26478]
Step 2 of 2: demethylmenaquinone methyltransferase (EC 2.1.1.163). Genes: menG (EDD35_2914, A0A3N2GV93)
  a 2-demethylmenaquinol + S-adenosyl-L-methionine = a menaquinol + S-adenosyl-L-homocysteine + H(+) [RHEA:42640]

Not placed at a step:
Member: o-succinylbenzoate synthase (EC 4.2.1.113). Genes: menC (EDD35_4139, A0A3N2GYL2)
  (1R,6R)-6-hydroxy-2-succinyl-cyclohexa-2,4-diene-1-carboxylate = 2-succinylbenzoate + H2O [RHEA:10196]
Member: 2-succinyl-5-enolpyruvyl-6-hydroxy-3-cyclohexene-1-carboxylic-acid synthase (EC 2.2.1.9). Genes: menD (EDD35_2922, A0A3N2GVB5)
  isochorismate + 2-oxoglutarate + H(+) = 5-enolpyruvoyl-6-hydroxy-2-succinyl-cyclohex-3-ene-1-carboxylate + CO2 [RHEA:25593]
Member: 1,4-dihydroxy-2-naphthoyl-CoA synthase (EC 4.1.3.36). Genes: menB (EDD35_7819, A0A3N2G600), menB (EDD35_7835, A0A3N2G617), menB (EDD35_2923, A0A3N2GXI4)
  2-succinylbenzoyl-CoA + H(+) = 1,4-dihydroxy-2-naphthoyl-CoA + H2O [RHEA:26562]
Other members. Genes: EDD35_6554 (A0A3N2H5F0)
